Cacna1b
Organism: Mus musculus (translated from human by orthology)
Evidence: text mining, prediction, high-throughput screens or automatic expansion of pathway diagrams; not curated as such by hand
Identifier: O55017
Protein name: Voltage-dependent N-type calcium channel subunit alpha-1B

Text-mined or predicted regulation:
Ar (Androgen receptor) induces transcription of Cacna1b [ExTRI; PMID 8887629]
Egr1 (Early growth response protein 1) regulates transcription of Cacna1b [PAZAR, DoRothEA confidence D; PMID 20690147]
Transcription factors without a cited paper, each regulates transcription of Cacna1b: Ctcf, Esr1, Fos, Foxa1, Gata3, Runx1, Sox2, Stat1, Tfap2c, Znf263 [PAZAR, DoRothEA confidence D]; Mbd2 [ReMap, DoRothEA confidence D]